Gluconeogenesis in Filifactor alocis ATCC 35896

Class: Carbohydrate biosynthesis. Proteins placed by automatic annotation (unreviewed entries).

Member: triose-phosphate isomerase (EC 5.3.1.1). Genes: tpiA (HMPREF0389_00565, D6GSK7)
  D-glyceraldehyde 3-phosphate = dihydroxyacetone phosphate [RHEA:18585]
Member: phosphoenolpyruvate carboxykinase (ATP) (EC 4.1.1.49). Genes: HMPREF0389_01410 (D6GTH2)
  oxaloacetate + ATP = phosphoenolpyruvate + ADP + CO2 [RHEA:18617]
Member: L-serine ammonia-lyase (EC 4.3.1.17). Genes: sdaAB (HMPREF0389_01608, D6GU18)
  L-serine = pyruvate + NH4(+) [RHEA:19169]
Member: pyruvate carboxylase (EC 6.4.1.1). Genes: pyc (HMPREF0389_00473, D6GSB6)
  hydrogencarbonate + pyruvate + ATP = oxaloacetate + ADP + phosphate + H(+) [RHEA:20844]
